One subsystem of EMBL GEMs Rufibacter tibetensis 1351, a genome-scale metabolic model of Rufibacter tibetensis 1351: 119 reactions and 13 genes.
The model file names no subsystems; reactions are grouped by the subsystem or pathway that their identifiers have in BiGG, VMH, KEGG or MetaCyc, so a group may be only a fragment of its pathway.

reaction | equation | compartment | EC | gene rule | PMID
Acyl-(acyl carrier protein):phosphate acyltransferase (C12:0) | Dodecanoyl-ACP (n-C12:0ACP) + H+ + Phosphate -> Acyl carrier protein + Dodecanoly-phosphate (n-C12:0) | cytosol | - | WP_062544814.1 | -
Acyl-phosphate:glycerol-3-phosphate acyltransferase (C12:0) | Dodecanoly-phosphate (n-C12:0) + Glycerol 3-phosphate -> 1-dodecanoyl-sn-glycerol 3-phosphate + H+ + Phosphate | cytosol | - | WP_062545905.1 | -
1-tetradecanoyl-sn-glycerol 3-phosphate O-acyltransferase (n-C12:0) | 1-dodecanoyl-sn-glycerol 3-phosphate + Dodecanoyl-ACP (n-C12:0ACP) -> Acyl carrier protein + 1,2-didodecanoyl-sn-glycerol 3-phosphate | cytosol | 2.3.1.51 | WP_071885363.1 | -
CDP-diacylglycerol synthetase (n-C12:0) | CTP + H+ + 1,2-didodecanoyl-sn-glycerol 3-phosphate -> CDP-1,2-didodecanoylglycerol + Diphosphate | cytosol | 2.7.7.41 | WP_062545862.1 or WP_062545923.1 | -
Phosphatidylglycerol synthase (n-C12:0) | CDP-1,2-didodecanoylglycerol + Glycerol 3-phosphate -> CMP + H+ + Phosphatidylglycerophosphate (didodecanoyl, n-C12:0) | cytosol | 2.7.8.5 | - | -
Phosphatidylglycerol phosphate phosphatase (n-C14:0) | H2O + Phosphatidylglycerophosphate (didodecanoyl, n-C12:0) -> Phosphatidylglycerol (didodecanoyl, n-C12:0) + Phosphate | cytosol | 3.1.3.27 | WP_062544306.1 | -
Phosphatidylserine syntase (n-C12:0) | CDP-1,2-didodecanoylglycerol + L-Serine -> CMP + H+ + Phosphatidylserine (didodecanoyl, n-C12:0) | cytosol | 2.7.8.8 | - | -
Phosphatidylserine decarboxylase (n-C12:0) | H+ + Phosphatidylserine (didodecanoyl, n-C12:0) -> CO2 + Phosphatidylethanolamine (didodecanoyl, n-C12:0) | cytosol | 4.1.1.65 | WP_062543258.1 | -
Acyl-(acyl carrier protein):phosphate acyltransferase (C14:0) | H+ + Myristoyl-ACP (n-C14:0ACP) + Phosphate -> Acyl carrier protein + Tetradecanoyl-phosphate (n-C14:0) | cytosol | - | WP_062544814.1 | -
Acyl-phosphate:glycerol-3-phosphate acyltransferase (C14:0) | Glycerol 3-phosphate + Tetradecanoyl-phosphate (n-C14:0) -> 1-tetradecanoyl-sn-glycerol 3-phosphate + H+ + Phosphate | cytosol | - | WP_062545905.1 | -
1-tetradecanoyl-sn-glycerol 3-phosphate O-acyltransferase (n-C14:0) | 1-tetradecanoyl-sn-glycerol 3-phosphate + Myristoyl-ACP (n-C14:0ACP) -> Acyl carrier protein + 1,2-ditetradecanoyl-sn-glycerol 3-phosphate | cytosol | 2.3.1.51 | WP_071885363.1 | -
CDP-diacylglycerol synthetase (n-C14:0) | CTP + H+ + 1,2-ditetradecanoyl-sn-glycerol 3-phosphate -> CDP-1,2-ditetradecanoylglycerol + Diphosphate | cytosol | 2.7.7.41 | WP_062545862.1 or WP_062545923.1 | -
Phosphatidylglycerol synthase (n-C14:0) | CDP-1,2-ditetradecanoylglycerol + Glycerol 3-phosphate -> CMP + H+ + Phosphatidylglycerophosphate (ditetradecanoyl, n-C14:0) | cytosol | - | - | -
Phosphatidylglycerol phosphate phosphatase (n-C14:0) | H2O + Phosphatidylglycerophosphate (ditetradecanoyl, n-C14:0) -> Phosphatidylglycerol (ditetradecanoyl, n-C14:0) + Phosphate | cytosol | - | WP_062544306.1 | -
Phosphatidylserine syntase (n-C14:0) | CDP-1,2-ditetradecanoylglycerol + L-Serine -> CMP + H+ + Phosphatidylserine (ditetradecanoyl, n-C14:0) | cytosol | - | - | -
Phosphatidylserine decarboxylase (n-C14:0) | H+ + Phosphatidylserine (ditetradecanoyl, n-C14:0) -> CO2 + Phosphatidylethanolamine (ditetradecanoyl, n-C14:0) | cytosol | - | WP_062543258.1 | -
Acyl-(acyl carrier protein):phosphate acyltransferase (C14:1) | H+ + Phosphate + Cis-tetradec-7-enoyl-[acyl-carrier protein] (n-C14:1) -> Acyl carrier protein + Tetradecanoyl-phosphate (n-C14:1) | cytosol | - | WP_062544814.1 | -
Acyl-phosphate:glycerol-3-phosphate acyltransferase (C14:1) | Glycerol 3-phosphate + Tetradecanoyl-phosphate (n-C14:1) -> 1-tetradec-7-enoyl-sn-glycerol 3-phosphate + H+ + Phosphate | cytosol | - | WP_062545905.1 | -
1-tetradec-7-enoyl-sn-glycerol 3-phosphate O-acyltransferase (n-C14:1) | 1-tetradec-7-enoyl-sn-glycerol 3-phosphate + Cis-tetradec-7-enoyl-[acyl-carrier protein] (n-C14:1) -> Acyl carrier protein + 1,2-ditetradec-7-enoyl-sn-glycerol 3-phosphate | cytosol | 2.3.1.51 | WP_071885363.1 | -
CDP-diacylglycerol synthetase (n-C14:1) | CTP + H+ + 1,2-ditetradec-7-enoyl-sn-glycerol 3-phosphate -> CDP-1,2-ditetradec-7-enoylglycerol + Diphosphate | cytosol | 2.7.7.41 | WP_062545862.1 | -
Phosphatidylglycerol synthase (n-C14:1) | CDP-1,2-ditetradec-7-enoylglycerol + Glycerol 3-phosphate -> CMP + H+ + Phosphatidylglycerophosphate (ditetradec-7-enoyl, n-C14:1) | cytosol | - | - | -
Phosphatidylglycerol phosphate phosphatase (n-C14:1) | H2O + Phosphatidylglycerophosphate (ditetradec-7-enoyl, n-C14:1) -> Phosphatidylglycerol (ditetradec-7-enoyl, n-C14:1) + Phosphate | cytosol | - | WP_062544306.1 | -
Phosphatidylserine syntase (n-C14:1) | CDP-1,2-ditetradec-7-enoylglycerol + L-Serine -> CMP + H+ + Phosphatidylserine (ditetradec-7-enoyl, n-C14:1) | cytosol | - | - | -
Phosphatidylserine decarboxylase (n-C14:1) | H+ + Phosphatidylserine (ditetradec-7-enoyl, n-C14:1) -> CO2 + Phosphatidylethanolamine (ditetradec-7-enoyl, n-C14:1) | cytosol | - | WP_062543258.1 | -
Acyl-(acyl carrier protein):phosphate acyltransferase (C16:0) | H+ + Palmitoyl-ACP (n-C16:0ACP) + Phosphate -> Acyl carrier protein + Hexadecanoyl-phosphate (n-C16:0) | cytosol | - | WP_062544814.1 | -
Acyl-phosphate:glycerol-3-phosphate acyltransferase (C16:0) | Glycerol 3-phosphate + Hexadecanoyl-phosphate (n-C16:0) -> 1-hexadecanoyl-sn-glycerol 3-phosphate + H+ + Phosphate | cytosol | - | WP_062545905.1 | -
1-hexadecanoyl-sn-glycerol 3-phosphate O-acyltransferase (n-C16:0) | 1-hexadecanoyl-sn-glycerol 3-phosphate + Palmitoyl-ACP (n-C16:0ACP) -> Acyl carrier protein + 1,2-dihexadecanoyl-sn-glycerol 3-phosphate | cytosol | 2.3.1.51 | WP_071885363.1 | -
CDP-diacylglycerol synthetase (n-C16:0) | CTP + H+ + 1,2-dihexadecanoyl-sn-glycerol 3-phosphate -> CDP-1,2-dihexadecanoylglycerol + Diphosphate | cytosol | 2.7.7.41 | WP_062545862.1 or WP_062545923.1 | -
CDPPT160 | CDP-1,2-dihexadecanoylglycerol + Myo-Inositol -> CMP + H+ + Phosphatidyl 1D myo inositol | cytosol | - | WP_062544308.1 | -
Phosphatidylglycerol synthase (n-C16:0) | CDP-1,2-dihexadecanoylglycerol + Glycerol 3-phosphate -> CMP + H+ + Phosphatidylglycerophosphate (dihexadecanoyl, n-C16:0) | cytosol | 2.7.8.5 | - | -
Phosphatidylglycerol phosphate phosphatase (n-C16:0) | H2O + Phosphatidylglycerophosphate (dihexadecanoyl, n-C16:0) -> Phosphatidylglycerol (dihexadecanoyl, n-C16:0) + Phosphate | cytosol | 3.1.3.27 | WP_062544306.1 | -
Phosphatidylserine syntase (n-C16:0) | CDP-1,2-dihexadecanoylglycerol + L-Serine -> CMP + H+ + Phosphatidylserine (dihexadecanoyl, n-C16:0) | cytosol | 2.7.8.8 | - | -
Phosphatidylserine decarboxylase (n-C16:0) | H+ + Phosphatidylserine (dihexadecanoyl, n-C16:0) -> CO2 + Phosphatidylethanolamine (dihexadecanoyl, n-C16:0) | cytosol | 4.1.1.65 | WP_062543258.1 | -
Acyl-(acyl carrier protein):phosphate acyltransferase (C16:1) | H+ + Cis-hexadec-9-enoyl-[acyl-carrier protein] (n-C16:1) + Phosphate -> Acyl carrier protein + Hexadecanoyl-phosphate (n-C16:1) | cytosol | - | WP_062544814.1 | -
Acyl-phosphate:glycerol-3-phosphate acyltransferase (C16:1) | Glycerol 3-phosphate + Hexadecanoyl-phosphate (n-C16:1) -> 1-hexadec-9-enoyl-sn-glycerol 3-phosphate + H+ + Phosphate | cytosol | - | WP_062545905.1 | -
1-hexadec-7-enoyl-sn-glycerol 3-phosphate O-acyltransferase (n-C16:1) | 1-hexadec-9-enoyl-sn-glycerol 3-phosphate + Cis-hexadec-9-enoyl-[acyl-carrier protein] (n-C16:1) -> Acyl carrier protein + 1,2-dihexadec-9-enoyl-sn-glycerol 3-phosphate | cytosol | 2.3.1.51 | WP_071885363.1 | -
CDP-diacylglycerol synthetase (n-C16:1) | CTP + H+ + 1,2-dihexadec-9-enoyl-sn-glycerol 3-phosphate -> CDP-1,2-dihexadec-9-enoylglycerol + Diphosphate | cytosol | 2.7.7.41 | WP_062545862.1 or WP_062545923.1 | -
Phosphatidylglycerol synthase (n-C16:1) | CDP-1,2-dihexadec-9-enoylglycerol + Glycerol 3-phosphate -> CMP + H+ + Phosphatidylglycerophosphate (dihexadec-9-enoyl, n-C16:1) | cytosol | 2.7.8.5 | - | -
Phosphatidylglycerol phosphate phosphatase (n-C16:1) | H2O + Phosphatidylglycerophosphate (dihexadec-9-enoyl, n-C16:1) -> Phosphatidylglycerol (dihexadec-9-enoyl, n-C16:1) + Phosphate | cytosol | 3.1.3.27 | WP_062544306.1 | -
Phosphatidylserine syntase (n-C16:1) | CDP-1,2-dihexadec-9-enoylglycerol + L-Serine -> CMP + H+ + Phosphatidylserine (dihexadec-9-enoyl, n-C16:1) | cytosol | 2.7.8.8 | - | -
Phosphatidylserine decarboxylase (n-C16:1) | H+ + Phosphatidylserine (dihexadec-9-enoyl, n-C16:1) -> CO2 + Phosphatidylethanolamine (dihexadec-9enoyl, n-C16:1) | cytosol | 4.1.1.65 | WP_062543258.1 | -
Acyl-(acyl carrier protein):phosphate acyltransferase (C18:0) | H+ + Octadecanoyl-ACP (n-C18:0ACP) + Phosphate -> Acyl carrier protein + Octadecanoyl-phosphate (n-C18:0) | cytosol | - | WP_062544814.1 | -
Acyl-phosphate:glycerol-3-phosphate acyltransferase (C18:0) | Glycerol 3-phosphate + Octadecanoyl-phosphate (n-C18:0) -> 1-octadecanoyl-sn-glycerol 3-phosphate + H+ + Phosphate | cytosol | - | WP_062545905.1 | -
1-octadecanoyl-sn-glycerol 3-phosphate O-acyltransferase (n-C18:0) | 1-octadecanoyl-sn-glycerol 3-phosphate + Octadecanoyl-ACP (n-C18:0ACP) -> Acyl carrier protein + 1,2-dioctadecanoyl-sn-glycerol 3-phosphate | cytosol | 2.3.1.51 | WP_071885363.1 | -
CDP-diacylglycerol synthetase (n-C18:0) | CTP + H+ + 1,2-dioctadecanoyl-sn-glycerol 3-phosphate -> CDP-1,2-dioctadecanoylglycerol + Diphosphate | cytosol | 2.7.7.41 | WP_062545862.1 or WP_062545923.1 | -
Phosphatidylglycerol synthase (n-C18:0) | CDP-1,2-dioctadecanoylglycerol + Glycerol 3-phosphate -> CMP + H+ + Phosphatidylglycerophosphate (dioctadecanoyl, n-C18:0) | cytosol | 2.7.8.5 | - | -
Phosphatidylglycerol phosphate phosphatase (n-C18:0) | H2O + Phosphatidylglycerophosphate (dioctadecanoyl, n-C18:0) -> Phosphatidylglycerol (dioctadecanoyl, n-C18:0) + Phosphate | cytosol | 3.1.3.27 | WP_062544306.1 | -
Phosphatidylserine syntase (n-C18:0) | CDP-1,2-dioctadecanoylglycerol + L-Serine -> CMP + H+ + Phosphatidylserine (dioctadecanoyl, n-C18:0) | cytosol | 2.7.8.8 | - | -
Phosphatidylserine decarboxylase (n-C18:0) | H+ + Phosphatidylserine (dioctadecanoyl, n-C18:0) -> CO2 + Phosphatidylethanolamine (dioctadecanoyl, n-C18:0) | cytosol | 4.1.1.65 | WP_062543258.1 | -
Phosphatidate phosphatase (n-C18:0) | H2O + 1,2-dioctadecanoyl-sn-glycerol 3-phosphate -> 1,2-Diacyl-sn-glycerol (dioctadecanoyl, n-C18:0) + Phosphate | cytosol | - | - | -
Diacylglycerol kinase (n-C18:0) | 1,2-Diacyl-sn-glycerol (dioctadecanoyl, n-C18:0) + ATP -> ADP + H+ + 1,2-dioctadecanoyl-sn-glycerol 3-phosphate | cytosol | - | WP_062543453.1 | -
Acyl-(acyl carrier protein):phosphate acyltransferase (C18:1) | H+ + Cis-octadec-11-enoyl-[acyl-carrier protein] (n-C18:1) + Phosphate -> Acyl carrier protein + Octadecanoyl-phosphate (n-C18:1) | cytosol | - | WP_062544814.1 | -
Acyl-phosphate:glycerol-3-phosphate acyltransferase (C18:1) | Glycerol 3-phosphate + Octadecanoyl-phosphate (n-C18:1) -> 1-octadec-11-enoyl-sn-glycerol 3-phosphate + H+ + Phosphate | cytosol | - | WP_062545905.1 | -
1-octadec-7-enoyl-sn-glycerol 3-phosphate O-acyltransferase (n-C18:1) | 1-octadec-11-enoyl-sn-glycerol 3-phosphate + Cis-octadec-11-enoyl-[acyl-carrier protein] (n-C18:1) -> Acyl carrier protein + 1,2-dioctadec-11-enoyl-sn-glycerol 3-phosphate | cytosol | 2.3.1.51 | WP_071885363.1 | -
CDP-diacylglycerol synthetase (n-C18:1) | CTP + H+ + 1,2-dioctadec-11-enoyl-sn-glycerol 3-phosphate -> CDP-1,2-dioctadec-11-enoylglycerol + Diphosphate | cytosol | 2.7.7.41 | WP_062545862.1 or WP_062545923.1 | -
Phosphatidylglycerol synthase (n-C18:1) | CDP-1,2-dioctadec-11-enoylglycerol + Glycerol 3-phosphate -> CMP + H+ + Phosphatidylglycerophosphate (dioctadec-11-enoyl, n-C18:1) | cytosol | 2.7.8.5 | - | -
Phosphatidylglycerol phosphate phosphatase (n-C18:1) | H2O + Phosphatidylglycerophosphate (dioctadec-11-enoyl, n-C18:1) -> Phosphatidylglycerol (dioctadec-11-enoyl, n-C18:1) + Phosphate | cytosol | 3.1.3.27 | WP_062544306.1 | -
Phosphatidylserine syntase (n-C18:1) | CDP-1,2-dioctadec-11-enoylglycerol + L-Serine -> CMP + H+ + Phosphatidylserine (dioctadec-11-enoyl, n-C18:1) | cytosol | 2.7.8.8 | - | -
Phosphatidylserine decarboxylase (n-C18:1) | H+ + Phosphatidylserine (dioctadec-11-enoyl, n-C18:1) -> CO2 + Phosphatidylethanolamine (dioctadec-11-enoyl, n-C18:1) | cytosol | 4.1.1.65 | WP_062543258.1 | -
Diacylglycerol kinase (n-C14:1) | 1,2-Diacyl-sn-glycerol (ditetradec-7-enoyl, n-C14:1) + ATP -> ADP + H+ + 1,2-ditetradec-7-enoyl-sn-glycerol 3-phosphate | cytosol | - | WP_062543453.1 | -
Diacylglycerol kinase (n-C16:0) | 1,2-Diacyl-sn-glycerol (dihexadecanoyl, n-C16:0) + ATP -> ADP + H+ + 1,2-dihexadecanoyl-sn-glycerol 3-phosphate | cytosol | 2.7.1.107 | WP_062543453.1 | -
Glycerophosphodiester phosphodiesterase (Glycerophosphoethanolamine) | Sn-Glycero-3-phosphoethanolamine + H2O -> Ethanolamine + Glycerol 3-phosphate + H+ | cytosol | 3.1.4.46 | WP_062543669.1 or WP_083470456.1 | -
Glycerol-3-phosphate acyltransferase (C16:0) | Glycerol 3-phosphate + Palmitoyl-ACP (n-C16:0ACP) -> 1-hexadecanoyl-sn-glycerol 3-phosphate + Acyl carrier protein | cytosol | 2.3.1.15 | WP_062545905.1 | -
Glycerol-3-phosphate acyltransferase (C16:1) | Glycerol 3-phosphate + Cis-hexadec-9-enoyl-[acyl-carrier protein] (n-C16:1) -> 1-hexadec-9-enoyl-sn-glycerol 3-phosphate + Acyl carrier protein | cytosol | 2.3.1.15 | WP_062545905.1 | -
Glycerol-3-phosphate acyltransferase (C18:0) | Glycerol 3-phosphate + Octadecanoyl-ACP (n-C18:0ACP) -> 1-octadecanoyl-sn-glycerol 3-phosphate + Acyl carrier protein | cytosol | 2.3.1.15 | WP_062545905.1 | -
Glycerol-3-phosphate acyltransferase (C18:1) | Glycerol 3-phosphate + Cis-octadec-11-enoyl-[acyl-carrier protein] (n-C18:1) -> 1-octadec-11-enoyl-sn-glycerol 3-phosphate + Acyl carrier protein | cytosol | 2.3.1.15 | WP_062545905.1 | -
Glycerol-3-phosphate dehydrogenase (NAD) | Glycerol 3-phosphate + NAD+ <-> Dihydroxyacetone phosphate + H+ + NADH | cytosol | 1.1.1.94 | WP_062545168.1 | -
Glycerophosphodiester phosphodiesterase (Glycerophosphoglycerol) | Glycerophosphoglycerol + H2O -> Glycerol + Glycerol 3-phosphate + H+ | cytosol | 3.1.4.46 | WP_062543669.1 or WP_083470456.1 | -
Phosphatidate phosphatase (periplasmic, n-C14:1) | H2O + 1,2-ditetradec-7-enoyl-sn-glycerol 3-phosphate -> 1,2-Diacyl-sn-glycerol (ditetradec-7-enoyl, n-C14:1) + Phosphate | periplasm | - | - | -
Phosphatidylglycerol phosphate phosphatase (periplasm, n-C14:0) | H2O + Phosphatidylglycerophosphate (didodecanoyl, n-C12:0) -> Phosphatidylglycerol (didodecanoyl, n-C12:0) + Phosphate | periplasm | 3.1.3.27 | WP_062544306.1 | -
Phospholipase A2 (phosphatidylglycerol, n-C12:0) (periplasm) | H2O + Phosphatidylglycerol (didodecanoyl, n-C12:0) -> 1-Acyl-sn-glycero-3-phosphoglycerol (n-C12:0) + Dodecanoate (n-C12:0) + H+ | periplasm | - | - | -
Lysophospholipase L1 (2-acylglycerophosphoglycerol, n-C12:0) (periplasm) | 1-Acyl-sn-glycero-3-phosphoglycerol (n-C12:0) + H2O -> Dodecanoate (n-C12:0) + Glycerophosphoglycerol + H+ | periplasm | - | WP_062545003.1 | -
Glycerophosphodiester phosphodiesterase (Glycerophosphoglycerol) | Glycerophosphoglycerol + H2O -> Glycerol + Glycerol 3-phosphate + H+ | periplasm | 3.1.4.46 | - | -
Phosphatidylglycerol phosphate phosphatase (periplasm, n-C14:0) | H2O + Phosphatidylglycerophosphate (ditetradecanoyl, n-C14:0) -> Phosphatidylglycerol (ditetradecanoyl, n-C14:0) + Phosphate | periplasm | - | WP_062544306.1 | -
Phospholipase A2 (phosphatidylglycerol, n-C14:0) (periplasm) | H2O + Phosphatidylglycerol (ditetradecanoyl, n-C14:0) -> 1-Acyl-sn-glycero-3-phosphoglycerol (n-C14:0) + H+ + Tetradecanoate (n-C14:0) | periplasm | - | - | -
Lysophospholipase L1 (2-acylglycerophosphoglycerol, n-C14:0) (periplasm) | 1-Acyl-sn-glycero-3-phosphoglycerol (n-C14:0) + H2O -> Glycerophosphoglycerol + H+ + Tetradecanoate (n-C14:0) | periplasm | - | WP_062545003.1 | -
Phosphatidylglycerol phosphate phosphatase (periplasm, n-C14:1) | H2O + Phosphatidylglycerophosphate (ditetradec-7-enoyl, n-C14:1) -> Phosphatidylglycerol (ditetradec-7-enoyl, n-C14:1) + Phosphate | periplasm | - | WP_062544306.1 | -
Phospholipase A2 (phosphatidylglycerol, n-C14:1) (periplasm) | H2O + Phosphatidylglycerol (ditetradec-7-enoyl, n-C14:1) -> 1-Acyl-sn-glycero-3-phosphoglycerol (n-C14:1) + H+ + Tetradecenoate (n-C14:1) | periplasm | - | - | -
Lysophospholipase L1 (2-acylglycerophosphoglycerol, n-C14:1) (periplasm) | 1-Acyl-sn-glycero-3-phosphoglycerol (n-C14:1) + H2O -> Glycerophosphoglycerol + H+ + Tetradecenoate (n-C14:1) | periplasm | - | WP_062545003.1 | -
Phosphatidylglycerol phosphate phosphatase (periplasm, n-C16:0) | H2O + Phosphatidylglycerophosphate (dihexadecanoyl, n-C16:0) -> Phosphatidylglycerol (dihexadecanoyl, n-C16:0) + Phosphate | periplasm | 3.1.3.27 | WP_062544306.1 | -
Phospholipase A2 (phosphatidylglycerol, n-C16:0) (periplasm) | H2O + Phosphatidylglycerol (dihexadecanoyl, n-C16:0) -> 1-Acyl-sn-glycero-3-phosphoglycerol (n-C16:0) + H+ + Hexadecanoate (n-C16:0) | periplasm | - | - | -
Lysophospholipase L1 (2-acylglycerophosphoglycerol, n-C16:0) (periplasm) | 1-Acyl-sn-glycero-3-phosphoglycerol (n-C16:0) + H2O -> Glycerophosphoglycerol + H+ + Hexadecanoate (n-C16:0) | periplasm | - | WP_062545003.1 | -
Phosphatidylglycerol phosphate phosphatase (periplasm, n-C16:1) | H2O + Phosphatidylglycerophosphate (dihexadec-9-enoyl, n-C16:1) -> Phosphatidylglycerol (dihexadec-9-enoyl, n-C16:1) + Phosphate | periplasm | 3.1.3.27 | WP_062544306.1 | -
Phospholipase A2 (phosphatidylglycerol, n-C16:1) (periplasm) | H2O + Phosphatidylglycerol (dihexadec-9-enoyl, n-C16:1) -> 1-Acyl-sn-glycero-3-phosphoglycerol (n-C16:1) + H+ + Hexadecenoate (n-C16:1) | periplasm | - | - | -
Lysophospholipase L1 (2-acylglycerophosphoglycerol, n-C16:1) (periplasm) | 1-Acyl-sn-glycero-3-phosphoglycerol (n-C16:1) + H2O -> Glycerophosphoglycerol + H+ + Hexadecenoate (n-C16:1) | periplasm | - | WP_062545003.1 | -
Phosphatidylglycerol phosphate phosphatase (periplasm, n-C18:0) | H2O + Phosphatidylglycerophosphate (dioctadecanoyl, n-C18:0) -> Phosphatidylglycerol (dioctadecanoyl, n-C18:0) + Phosphate | periplasm | 3.1.3.27 | WP_062544306.1 | -
Phospholipase A2 (phosphatidylglycerol, n-C18:0) (periplasm) | H2O + Phosphatidylglycerol (dioctadecanoyl, n-C18:0) -> 1-Acyl-sn-glycero-3-phosphoglycerol (n-C18:0) + H+ + Octadecanoate (n-C18:0) | periplasm | - | - | -
Lysophospholipase L1 (2-acylglycerophosphoglycerol, n-C18:0) (periplasm) | 1-Acyl-sn-glycero-3-phosphoglycerol (n-C18:0) + H2O -> Glycerophosphoglycerol + H+ + Octadecanoate (n-C18:0) | periplasm | - | WP_062545003.1 | -
Phosphatidylglycerol phosphate phosphatase (periplasm, n-C18:1) | H2O + Phosphatidylglycerophosphate (dioctadec-11-enoyl, n-C18:1) -> Phosphatidylglycerol (dioctadec-11-enoyl, n-C18:1) + Phosphate | periplasm | 3.1.3.27 | WP_062544306.1 | -
Phospholipase A2 (phosphatidylglycerol, n-C18:1) (periplasm) | H2O + Phosphatidylglycerol (dioctadec-11-enoyl, n-C18:1) -> 1-Acyl-sn-glycero-3-phosphoglycerol (n-C18:1) + H+ + Octadecenoate (n-C18:1) | periplasm | - | - | -
Lysophospholipase L1 (2-acylglycerophosphoglycerol, n-C18:1) (periplasm) | 1-Acyl-sn-glycero-3-phosphoglycerol (n-C18:1) + H2O -> Glycerophosphoglycerol + H+ + Octadecenoate (n-C18:1) | periplasm | - | WP_062545003.1 | -
Phospholipase A2 (phosphatidate, n-C12:0) (periplasm) | H2O + 1,2-didodecanoyl-sn-glycerol 3-phosphate -> 1-dodecanoyl-sn-glycerol 3-phosphate + Dodecanoate (n-C12:0) + H+ | periplasm | 3.1.1.4 | - | -
Lysophospholipase L1 (2-acylglycerophosphotidate, n-C12:0) (periplasm) | 1-dodecanoyl-sn-glycerol 3-phosphate + H2O -> Dodecanoate (n-C12:0) + Glycerol 3-phosphate + H+ | periplasm | 3.1.1.5 | WP_062545003.1 | -
Phospholipase A2 (phosphatidate, n-C14:0) (periplasm) | H2O + 1,2-ditetradecanoyl-sn-glycerol 3-phosphate -> 1-tetradecanoyl-sn-glycerol 3-phosphate + H+ + Tetradecanoate (n-C14:0) | periplasm | 3.1.1.4 | - | -
Lysophospholipase L1 (2-acylglycerophosphotidate, n-C14:0) (periplasm) | 1-tetradecanoyl-sn-glycerol 3-phosphate + H2O -> Glycerol 3-phosphate + H+ + Tetradecanoate (n-C14:0) | periplasm | 3.1.1.5 | WP_062545003.1 | -
Phospholipase A2 (phosphatidate, n-C14:1) (periplasm) | H2O + 1,2-ditetradec-7-enoyl-sn-glycerol 3-phosphate -> 1-tetradec-7-enoyl-sn-glycerol 3-phosphate + H+ + Tetradecenoate (n-C14:1) | periplasm | 3.1.1.4 | - | -
Lysophospholipase L1 (2-acylglycerophosphotidate, n-C14:1) (periplasm) | 1-tetradec-7-enoyl-sn-glycerol 3-phosphate + H2O -> Glycerol 3-phosphate + H+ + Tetradecenoate (n-C14:1) | periplasm | 3.1.1.5 | WP_062545003.1 | -
Phospholipase A2 (phosphatidate, n-C16:0) (periplasm) | H2O + 1,2-dihexadecanoyl-sn-glycerol 3-phosphate -> 1-hexadecanoyl-sn-glycerol 3-phosphate + H+ + Hexadecanoate (n-C16:0) | periplasm | 3.1.1.4 | - | -
Lysophospholipase L1 (2-acylglycerophosphotidate, n-C16:0) (periplasm) | 1-hexadecanoyl-sn-glycerol 3-phosphate + H2O -> Glycerol 3-phosphate + H+ + Hexadecanoate (n-C16:0) | periplasm | 3.1.1.5 | WP_062545003.1 | -
Phospholipase A2 (phosphatidate, n-C16:1) (periplasm) | H2O + 1,2-dihexadec-9-enoyl-sn-glycerol 3-phosphate -> 1-hexadec-9-enoyl-sn-glycerol 3-phosphate + H+ + Hexadecenoate (n-C16:1) | periplasm | - | - | -
Lysophospholipase L1 (2-acylglycerophosphotidate, n-C16:1) (periplasm) | 1-hexadec-9-enoyl-sn-glycerol 3-phosphate + H2O -> Glycerol 3-phosphate + H+ + Hexadecenoate (n-C16:1) | periplasm | - | WP_062545003.1 | -
Phospholipase A2 (phosphatidate, n-C18:0) (periplasm) | H2O + 1,2-dioctadecanoyl-sn-glycerol 3-phosphate -> 1-octadecanoyl-sn-glycerol 3-phosphate + H+ + Octadecanoate (n-C18:0) | periplasm | 3.1.1.4 | - | -
Lysophospholipase L1 (2-acylglycerophosphotidate, n-C18:0) (periplasm) | 1-octadecanoyl-sn-glycerol 3-phosphate + H2O -> Glycerol 3-phosphate + H+ + Octadecanoate (n-C18:0) | periplasm | 3.1.1.5 | WP_062545003.1 | -
Phospholipase A2 (phosphatidate, n-C18:1) (periplasm) | H2O + 1,2-dioctadec-11-enoyl-sn-glycerol 3-phosphate -> 1-octadec-11-enoyl-sn-glycerol 3-phosphate + H+ + Octadecenoate (n-C18:1) | periplasm | - | - | -
Lysophospholipase L1 (2-acylglycerophosphotidate, n-C18:1) (periplasm) | 1-octadec-11-enoyl-sn-glycerol 3-phosphate + H2O -> Glycerol 3-phosphate + H+ + Octadecenoate (n-C18:1) | periplasm | - | WP_062545003.1 | -
Phospholipase A2 (phosphatidylethanolamine, n-C12:0) (periplasm) | H2O + Phosphatidylethanolamine (didodecanoyl, n-C12:0) -> 1-Acyl-sn-glycero-3-phosphoethanolamine (n-C12:0) + Dodecanoate (n-C12:0) + H+ | periplasm | - | - | -
Lysophospholipase L1 (2-acylglycerophosphoethanolamine, n-C12:0) (periplasm) | 1-Acyl-sn-glycero-3-phosphoethanolamine (n-C12:0) + H2O -> Dodecanoate (n-C12:0) + Sn-Glycero-3-phosphoethanolamine + H+ | periplasm | - | WP_062545003.1 | -
Phospholipase A2 (phosphatidylethanolamine, n-C14:0) (periplasm) | H2O + Phosphatidylethanolamine (ditetradecanoyl, n-C14:0) -> 1-Acyl-sn-glycero-3-phosphoethanolamine (n-C14:0) + H+ + Tetradecanoate (n-C14:0) | periplasm | - | - | -
Lysophospholipase L1 (2-acylglycerophosphoethanolamine, n-C14:0) (periplasm) | 1-Acyl-sn-glycero-3-phosphoethanolamine (n-C14:0) + H2O -> Sn-Glycero-3-phosphoethanolamine + H+ + Tetradecanoate (n-C14:0) | periplasm | - | WP_062545003.1 | -
Phospholipase A2 (phosphatidylethanolamine, n-C14:1) (periplasm) | H2O + Phosphatidylethanolamine (ditetradec-7-enoyl, n-C14:1) -> 1-Acyl-sn-glycero-3-phosphoethanolamine (n-C14:1) + H+ + Tetradecenoate (n-C14:1) | periplasm | - | - | -
Lysophospholipase L1 (2-acylglycerophosphoethanolamine, n-C14:1) (periplasm) | 1-Acyl-sn-glycero-3-phosphoethanolamine (n-C14:1) + H2O -> Sn-Glycero-3-phosphoethanolamine + H+ + Tetradecenoate (n-C14:1) | periplasm | - | WP_062545003.1 | -
Phospholipase A2 (phosphatidylethanolamine, n-C16:0) (periplasm) | H2O + Phosphatidylethanolamine (dihexadecanoyl, n-C16:0) -> 1-Acyl-sn-glycero-3-phosphoethanolamine (n-C16:0) + H+ + Hexadecanoate (n-C16:0) | periplasm | - | - | -
Lysophospholipase L1 (2-acylglycerophosphoethanolamine, n-C16:0) (periplasm) | 1-Acyl-sn-glycero-3-phosphoethanolamine (n-C16:0) + H2O -> Sn-Glycero-3-phosphoethanolamine + H+ + Hexadecanoate (n-C16:0) | periplasm | - | WP_062545003.1 | -
Phospholipase A2 (phosphatidylethanolamine, n-C16:1) (periplasm) | H2O + Phosphatidylethanolamine (dihexadec-9enoyl, n-C16:1) -> 1-Acyl-sn-glycero-3-phosphoethanolamine (n-C16:1) + H+ + Hexadecenoate (n-C16:1) | periplasm | - | - | -
Lysophospholipase L1 (2-acylglycerophosphoethanolamine, n-C16:1) (periplasm) | 1-Acyl-sn-glycero-3-phosphoethanolamine (n-C16:1) + H2O -> Sn-Glycero-3-phosphoethanolamine + H+ + Hexadecenoate (n-C16:1) | periplasm | - | WP_062545003.1 | -
Phospholipase A2 (phosphatidylethanolamine, n-C18:0) (periplasm) | H2O + Phosphatidylethanolamine (dioctadecanoyl, n-C18:0) -> 1-Acyl-sn-glycero-3-phosphoethanolamine (n-C18:0) + H+ + Octadecanoate (n-C18:0) | periplasm | - | - | -
Lysophospholipase L1 (2-acylglycerophosphoethanolamine, n-C18:0) (periplasm) | 1-Acyl-sn-glycero-3-phosphoethanolamine (n-C18:0) + H2O -> Sn-Glycero-3-phosphoethanolamine + H+ + Octadecanoate (n-C18:0) | periplasm | - | WP_062545003.1 | -
Phospholipase A2 (phosphatidylethanolamine, n-C18:1) (periplasm) | H2O + Phosphatidylethanolamine (dioctadec-11-enoyl, n-C18:1) -> 1-Acyl-sn-glycero-3-phosphoethanolamine (n-C18:1) + H+ + Octadecenoate (n-C18:1) | periplasm | - | - | -
Lysophospholipase L1 (2-acylglycerophosphoethanolamine, n-C18:1) (periplasm) | 1-Acyl-sn-glycero-3-phosphoethanolamine (n-C18:1) + H2O -> Sn-Glycero-3-phosphoethanolamine + H+ + Octadecenoate (n-C18:1) | periplasm | - | WP_062545003.1 | -

Genes: WP_062544814.1, WP_071885363.1, WP_062545905.1, WP_062544308.1, WP_062543453.1, WP_062545862.1, WP_062545923.1, WP_062545168.1, WP_062543669.1, WP_083470456.1, WP_062545003.1, WP_062544306.1, WP_062543258.1

Subsystem: Glycerophospholipid metabolism